L-valine biosynthesis in Sulfurospirillum diekertiae

Class: Amino-acid biosynthesis. Proteins placed by automatic annotation (unreviewed entries).

Sub-pathway: L-valine from pyruvate
Step 1 of 4: acetolactate synthase (EC 2.2.1.6). Genes: Sdiek1_1696 (A0A1Y0HL73), Sdiek1_1697 (A0A1Y0HL87)
  2 pyruvate + H(+) = (2S)-2-acetolactate + CO2 [RHEA:25249]
Step 2 of 4: ketol-acid reductoisomerase (NADP(+)) (EC 1.1.1.86); ketol-acid reductoisomerase [NAD(P)(+)] (EC 1.1.1.383). Genes: ilvC (Sdiek1_1204, A0A1Y0HK81)
  (2R)-2,3-dihydroxy-3-methylbutanoate + NADP(+) = (2S)-2-acetolactate + NADPH + H(+) [RHEA:22068]
  (2R,3R)-2,3-dihydroxy-3-methylpentanoate + NADP(+) = (S)-2-ethyl-2-hydroxy-3-oxobutanoate + NADPH + H(+) [RHEA:13493]
Step 3 of 4: dihydroxy-acid dehydratase (EC 4.2.1.9). Genes: ilvD (Sdiek1_0074, A0A1Y0HGS3)
  (2R)-2,3-dihydroxy-3-methylbutanoate = 3-methyl-2-oxobutanoate + H2O [RHEA:24809]
  (2R,3R)-2,3-dihydroxy-3-methylpentanoate = (S)-3-methyl-2-oxopentanoate + H2O [RHEA:27694]
Step 4 of 4: branched-chain-amino-acid transaminase (EC 2.6.1.42). Genes: ilvE (Sdiek1_0214, A0A1Y0HH22)
  L-valine + 2-oxoglutarate = 3-methyl-2-oxobutanoate + L-glutamate [RHEA:24813]
  L-isoleucine + 2-oxoglutarate = (S)-3-methyl-2-oxopentanoate + L-glutamate [RHEA:24801]
  L-leucine + 2-oxoglutarate = 4-methyl-2-oxopentanoate + L-glutamate [RHEA:18321]
